AGORA2 Xanthomonas massiliensis CSUR P2129: Benzoate degradation
Organism: Xanthomonas massiliensis CSUR P2129
8 reactions and 10 genes.

reaction | equation | compartment | EC | gene rule | PMID
25K5O2AI: 2-Oxo-2,5-dihydrofuran-5-acetate delta3-delat2-isomerase | Muconolactone <=> 5-Oxo-4,5-dihydrofuran-2-acetate | cytosol | 5.3.3.4 | BN3794_RS06325 | -
OXOAEL: 3-oxoadipate enol-lactone hydrolase | 5-Oxo-4,5-dihydrofuran-2-acetate + H2O => 3-Oxoadipate + H+ | cytosol | 3.1.1.24 | BN3794_RS06365 | -
3OADPCOAT: 3-oxoadipate CoA-transferase | 3-Oxoadipate + Succinyl-CoA => 3-Oxoadipyl-CoA + Succinate | cytosol | 2.8.3.6 | BN3794_RS06350 or BN3794_RS03950 or BN3794_RS06355 or BN3794_RS03945 | -
3OXCOAT: 3-oxoadipyl-CoA thiolase | CoA + 3-Oxoadipyl-CoA => Acetyl-CoA + Succinyl-CoA | cytosol | 2.3.1.174 | BN3794_RS06360 | -
CATDOX: catechol 1,2-dioxygenase | Catechol + O2 => cis,cis-Muconate + H+ | cytosol | 1.13.11.1 | BN3794_RS06330 | -
MUCCYCI: muconate cycloisomerase | cis,cis-Muconate + H+ <=> mucolactone | cytosol | 5.5.1.1 | BN3794_RS06320 | -
HCMOGPL: 4-Hydroxy-4-carboxymethyl-2-oxoglutarate pyruvate-lyase | 2-Hydroxy-4-oxobutane-1,2,4-tricarboxylate <=> Oxaloacetate + Pyruvate | cytosol | - | BN3794_RS00605 | -
HMOGPL: 4-Hydroxy-4-methyl-2-oxoglutarate pyruvate-lyase | Parapyruvate <=> 2 Pyruvate | cytosol | - | BN3794_RS00605 | -